Alanine, aspartate and glutamate metabolism - Tolypothrix sp. PCC 7910
KEGG pathway toq00250
Organism: Tolypothrix sp. PCC 7910 (Prokaryotes > Bacteria > Cyanobacteriota > Tolypothrix)
The steps and any description are KEGG's general ones. This genome's genes are matched to them by orthology.
Class: Metabolism > Amino acid metabolism

[GABA (gamma-Aminobutyrate) shunt (module M00027, partly present)]
Step 1: L-Glutamate => 4-Aminobutanoate. Reaction R00261. No gene is listed for this step.
Step 2: 4-Aminobutanoate <=> Succinate semialdehyde. 4-Aminobutanoate + 2-Oxoglutarate <=> Succinate semialdehyde + L-Glutamate (R01648, EC 2.6.1.19). Catalysed by 4-aminobutyrate aminotransferase: HCG51_00595.
Step 3: Succinate semialdehyde => Succinate. Succinate semialdehyde + NAD+ + H2O <=> Succinate + NADH + H+ (R00713, EC 1.2.1.16). Catalysed by succinate-semialdehyde dehydrogenase / glutarate-semialdehyde dehydrogenase: HCG51_08440. Alternatively: Succinate semialdehyde + NADP+ + H2O <=> Succinate + NADPH + H+ (R00714, EC 1.2.1.16, 1.2.1.79). Catalysed by succinate-semialdehyde dehydrogenase / glutarate-semialdehyde dehydrogenase: HCG51_08440.

[Further reactions]
  L-Glutamate <=> Ammonia + 2-Oxoglutarate. L-Glutamate + NAD+ + H2O <=> 2-Oxoglutarate + Ammonia + NADH + H+ (R00243, EC 1.4.1.3). Catalysed by glutamate dehydrogenase (NAD(P)+): HCG51_23100.
  L-Glutamate <=> Ammonia + 2-Oxoglutarate. L-Glutamate + NADP+ + H2O <=> 2-Oxoglutarate + Ammonia + NADPH + H+ (R00248, EC 1.4.1.3). Catalysed by glutamate dehydrogenase (NAD(P)+): HCG51_23100.
  L-Glutamate => L-Glutamine. ATP + L-Glutamate + Ammonia <=> ADP + Orthophosphate + L-Glutamine (R00253, EC 6.3.1.2). Catalysed by glutamine synthetase: glnA (HCG51_01740).
  L-Glutamine => Ammonia + L-Glutamate. L-Glutamine + H2O <=> L-Glutamate + Ammonia (R00256, EC 3.5.1.2, 6.3.5.5). Catalysed by glutaminase: glsA (HCG51_00555), glsA (HCG51_25685); carbamoyl-phosphate synthase large subunit: carB (HCG51_13620); carbamoyl-phosphate synthase small subunit: carA (HCG51_26450); phosphoribosylformylglycinamidine synthase subunit PurQ / glutaminase: purQ (HCG51_26525).
  L-Glutamine => Carbamoyl phosphate. 2 ATP + L-Glutamine + HCO3- + H2O <=> 2 ADP + Orthophosphate + L-Glutamate + Carbamoyl phosphate (R00575, EC 6.3.5.5). Catalysed by carbamoyl-phosphate synthase large subunit: carB; carbamoyl-phosphate synthase small subunit: carA.
  L-Glutamine => D-Glucosamine 6-phosphate. L-Glutamine + D-Fructose 6-phosphate <=> L-Glutamate + D-Glucosamine 6-phosphate (R00768, EC 2.6.1.16). Catalysed by glutamine---fructose-6-phosphate transaminase (isomerizing): glmS (HCG51_19850).
  L-Glutamine => 5-Phosphoribosylamine. 5-Phosphoribosylamine + Diphosphate + L-Glutamate <=> L-Glutamine + 5-Phospho-alpha-D-ribose 1-diphosphate + H2O (R01072, EC 2.4.2.14). Catalysed by amidophosphoribosyltransferase: HCG51_12425.
  (S)-1-Pyrroline-5-carboxylate <=> L-Glutamate. (S)-1-Pyrroline-5-carboxylate + NAD+ + 2 H2O <=> L-Glutamate + NADH + H+ (R00707, EC 1.2.1.88). Catalysed by RHH-type transcriptional regulator, proline utilization regulon repressor / proline dehydrogenase / delta 1-pyrroline-5-carboxylate dehydrogenase: pruA (HCG51_31365).
  (S)-1-Pyrroline-5-carboxylate <=> L-Glutamate. (S)-1-Pyrroline-5-carboxylate + NADP+ + 2 H2O <=> L-Glutamate + NADPH + H+ (R00708, EC 1.2.1.88). Catalysed by RHH-type transcriptional regulator, proline utilization regulon repressor / proline dehydrogenase / delta 1-pyrroline-5-carboxylate dehydrogenase: pruA.
  Pyruvate => L-Alanine. L-Alanine + NAD+ + H2O <=> Pyruvate + Ammonia + NADH + H+ (R00396, EC 1.4.1.1). Catalysed by alanine dehydrogenase: ald (HCG51_02535).
  L-Alanine => Pyruvate. L-Alanine + Glyoxylate <=> Pyruvate + Glycine (R00369, EC 2.6.1.44). Catalysed by alanine-glyoxylate transaminase / serine-glyoxylate transaminase / serine-pyruvate transaminase: HCG51_27560.
  L-Aspartate <=> Oxaloacetate. L-Aspartate + 2-Oxoglutarate <=> Oxaloacetate + L-Glutamate (R00355, EC 2.6.1.1). Catalysed by aspartate aminotransferase: HCG51_28050.
  L-Aspartate => Oxaloacetate. L-Aspartate + H2O + Oxygen <=> Oxaloacetate + Ammonia + Hydrogen peroxide (R00357, EC 1.4.3.16). Catalysed by L-aspartate oxidase: nadB (HCG51_14755).
  L-Asparagine => L-Aspartate. L-Asparagine + H2O <=> L-Aspartate + Ammonia (R00485, EC 3.5.1.1). Catalysed by L-asparaginase: HCG51_30665; L-asparaginase / beta-aspartyl-peptidase: HCG51_00745, HCG51_07725.
  N-Acetyl-L-aspartate => L-Aspartate. N-Acetyl-L-aspartate + H2O <=> Acetate + L-Aspartate (R00488, EC 3.5.1.15). Catalysed by aspartoacylase: HCG51_04425.
  L-Aspartate => Fumarate. L-Aspartate <=> Fumarate + Ammonia (R00490, EC 4.3.1.1). Catalysed by aspartate ammonia-lyase: HCG51_24625.
  L-Aspartate <=> L-Asparagine. ATP + L-Aspartate + L-Glutamine + H2O <=> AMP + Diphosphate + L-Asparagine + L-Glutamate (R00578, EC 6.3.5.4). Catalysed by asparagine synthase (glutamine-hydrolysing): asnB (HCG51_29885).
  L-Aspartate => N6-(1,2-Dicarboxyethyl)-AMP. GTP + IMP + L-Aspartate <=> GDP + Orthophosphate + N6-(1,2-Dicarboxyethyl)-AMP (R01135, EC 6.3.4.4). Catalysed by adenylosuccinate synthase: HCG51_26595.
  N6-(1,2-Dicarboxyethyl)-AMP => Fumarate. N6-(1,2-Dicarboxyethyl)-AMP <=> Fumarate + AMP (R01083, EC 4.3.2.2). Catalysed by adenylosuccinate lyase: HCG51_22705.
  L-Aspartate => N-Carbamoyl-L-aspartate. Carbamoyl phosphate + L-Aspartate <=> Orthophosphate + N-Carbamoyl-L-aspartate (R01397, EC 2.1.3.2). Catalysed by aspartate carbamoyltransferase catalytic subunit: HCG51_06745.
  L-Aspartate => N-(L-Arginino)succinate. ATP + L-Citrulline + L-Aspartate <=> AMP + Diphosphate + N-(L-Arginino)succinate (R01954, EC 6.3.4.5). Catalysed by argininosuccinate synthase: HCG51_22790.
  N-(L-Arginino)succinate => Fumarate. N-(L-Arginino)succinate <=> Fumarate + L-Arginine (R01086, EC 4.3.2.1). Catalysed by argininosuccinate lyase: argH (HCG51_13790).
